Organism: Bacillus safensis. Proteins placed by automatic annotation (unreviewed entries).

Sub-pathway: IMP from 5-formamido-1-(5-phospho-D-ribosyl)imidazole-4-carboxamide
Step 1 of 1: IMP cyclohydrolase (EC 3.5.4.10); phosphoribosylaminoimidazolecarboxamide formyltransferase (EC 2.1.2.3). Genes: purH (FX981_00896, A0A498TYZ0)
  IMP + H2O = 5-formamido-1-(5-phospho-D-ribosyl)imidazole-4-carboxamide [RHEA:18445]
  (6R)-10-formyltetrahydrofolate + 5-amino-1-(5-phospho-beta-D-ribosyl)imidazole-4-carboxamide = 5-formamido-1-(5-phospho-D-ribosyl)imidazole-4-carboxamide + (6S)-5,6,7,8-tetrahydrofolate [RHEA:22192]

Sub-pathway: N(1)-(5-phospho-D-ribosyl)glycinamide from 5-phospho-alpha-D-ribose 1-diphosphate
Step 1 of 2: amidophosphoribosyltransferase (EC 2.4.2.14). Genes: purF (FX981_00899, A0A5C0WFA6)
  5-phospho-beta-D-ribosylamine + L-glutamate + diphosphate = 5-phospho-alpha-D-ribose 1-diphosphate + L-glutamine + H2O [RHEA:14905]
Step 2 of 2: phosphoribosylamine--glycine ligase (EC 6.3.4.13). Genes: purD (FX981_00895, A0A5C0WF00)
  5-phospho-beta-D-ribosylamine + glycine + ATP = N(1)-(5-phospho-beta-D-ribosyl)glycinamide + ADP + phosphate + H(+) [RHEA:17453]

Sub-pathway: N(2)-formyl-N(1)-(5-phospho-D-ribosyl)glycinamide from N(1)-(5-phospho-D-ribosyl)glycinamide (10-formyl THF route)
Step 1 of 1: phosphoribosylglycinamide formyltransferase 1 (EC 2.1.2.2). Genes: purN (FX981_00897, A0A498U4A6)
  N(1)-(5-phospho-beta-D-ribosyl)glycinamide + (6R)-10-formyltetrahydrofolate = N(2)-formyl-N(1)-(5-phospho-beta-D-ribosyl)glycinamide + (6S)-5,6,7,8-tetrahydrofolate + H(+) [RHEA:15053]

Sub-pathway: 5-amino-1-(5-phospho-D-ribosyl)imidazole from N(2)-formyl-N(1)-(5-phospho-D-ribosyl)glycinamide
Step 1 of 2: phosphoribosylformylglycinamidine synthase (EC 6.3.5.3). Genes: purS (FX981_00902, A0A0M2EE77), purL (FX981_00900, A0A5C0WEZ2)
  N(2)-formyl-N(1)-(5-phospho-beta-D-ribosyl)glycinamide + L-glutamine + ATP + H2O = 2-formamido-N(1)-(5-O-phospho-beta-D-ribosyl)acetamidine + L-glutamate + ADP + phosphate + H(+) [RHEA:17129]
Step 1 of 2: phosphoribosylformylglycinamidine synthase (EC 6.3.5.3); glutaminase (EC 3.5.1.2). Genes: purQ (FX981_00901, A0A5C0WEW2)
  N(2)-formyl-N(1)-(5-phospho-beta-D-ribosyl)glycinamide + L-glutamine + ATP + H2O = 2-formamido-N(1)-(5-O-phospho-beta-D-ribosyl)acetamidine + L-glutamate + ADP + phosphate + H(+) [RHEA:17129]
  L-glutamine + H2O = L-glutamate + NH4(+) [RHEA:15889]
Step 2 of 2: phosphoribosylformylglycinamidine cyclo-ligase (EC 6.3.3.1). Genes: purM (FX981_00898, A0A5C0WFQ8)
  2-formamido-N(1)-(5-O-phospho-beta-D-ribosyl)acetamidine + ATP = 5-amino-1-(5-phospho-beta-D-ribosyl)imidazole + ADP + phosphate + H(+) [RHEA:23032]

Sub-pathway: 5-amino-1-(5-phospho-D-ribosyl)imidazole-4-carboxylate from 5-amino-1-(5-phospho-D-ribosyl)imidazole (N5-CAIR route)
Step 1 of 2: 5-(carboxyamino)imidazole ribonucleotide synthase (EC 6.3.4.18). Genes: purK (FX981_00905, A0A5C0WF09)
  5-amino-1-(5-phospho-beta-D-ribosyl)imidazole + hydrogencarbonate + ATP = 5-carboxyamino-1-(5-phospho-D-ribosyl)imidazole + ADP + phosphate + 2 H(+) [RHEA:19317]
Step 2 of 2: 5-(carboxyamino)imidazole ribonucleotide mutase (EC 5.4.99.18). Genes: purE (FX981_00906, A0A5C0WDK4)
  5-carboxyamino-1-(5-phospho-D-ribosyl)imidazole + H(+) = 5-amino-1-(5-phospho-D-ribosyl)imidazole-4-carboxylate [RHEA:13193]

Sub-pathway: 5-amino-1-(5-phospho-D-ribosyl)imidazole-4-carboxamide from 5-amino-1-(5-phospho-D-ribosyl)imidazole-4-carboxylate
Step 1 of 2: phosphoribosylaminoimidazolesuccinocarboxamide synthase (EC 6.3.2.6). Genes: purC (FX981_00903, A0A5C0WDK9)
  5-amino-1-(5-phospho-D-ribosyl)imidazole-4-carboxylate + L-aspartate + ATP = (2S)-2-[5-amino-1-(5-phospho-beta-D-ribosyl)imidazole-4-carboxamido]succinate + ADP + phosphate + 2 H(+) [RHEA:22628]
Step 2 of 2: adenylosuccinate lyase (EC 4.3.2.2). Genes: purB (FX981_00904, A0A0M2EFZ0)
  (2S)-2-[5-amino-1-(5-phospho-beta-D-ribosyl)imidazole-4-carboxamido]succinate = 5-amino-1-(5-phospho-beta-D-ribosyl)imidazole-4-carboxamide + fumarate [RHEA:23920]
  N(6)-(1,2-dicarboxyethyl)-AMP = fumarate + AMP [RHEA:16853]

Sub-pathway: formate from 10-formyl-5,6,7,8-tetrahydrofolate
Step 1 of 1: formyltetrahydrofolate deformylase (EC 3.5.1.10). Genes: purU (FX981_00264, A0A5C0WDB2)
  (6R)-10-formyltetrahydrofolate + H2O = (6S)-5,6,7,8-tetrahydrofolate + formate + H(+) [RHEA:19833]

Pathway: IMP biosynthesis via de novo pathway (purine metabolism) in Bacillus safensis.
